Organism: Halopenitus persicus. Proteins placed by automatic annotation (unreviewed entries).

Sub-pathway: 5-amino-1-(5-phospho-D-ribosyl)imidazole from N(2)-formyl-N(1)-(5-phospho-D-ribosyl)glycinamide
Step 1 of 2: phosphoribosylformylglycinamidine synthase (EC 6.3.5.3). Genes: purL (SAMN05216564_103102, A0A1H3H5L1), purS (SAMN05216564_11162, A0A1H3N4Y6)
  N(2)-formyl-N(1)-(5-phospho-beta-D-ribosyl)glycinamide + L-glutamine + ATP + H2O = 2-formamido-N(1)-(5-O-phospho-beta-D-ribosyl)acetamidine + L-glutamate + ADP + phosphate + H(+) [RHEA:17129]
Step 1 of 2: phosphoribosylformylglycinamidine synthase (EC 6.3.5.3); glutaminase (EC 3.5.1.2). Genes: purQ (SAMN05216564_11161, A0A1H3N4V4)
  N(2)-formyl-N(1)-(5-phospho-beta-D-ribosyl)glycinamide + L-glutamine + ATP + H2O = 2-formamido-N(1)-(5-O-phospho-beta-D-ribosyl)acetamidine + L-glutamate + ADP + phosphate + H(+) [RHEA:17129]
  L-glutamine + H2O = L-glutamate + NH4(+) [RHEA:15889]
Step 2 of 2: phosphoribosylformylglycinamidine cyclo-ligase (EC 6.3.3.1). Genes: purM (SAMN05216564_103283, A0A1H3HI86)
  2-formamido-N(1)-(5-O-phospho-beta-D-ribosyl)acetamidine + ATP = 5-amino-1-(5-phospho-beta-D-ribosyl)imidazole + ADP + phosphate + H(+) [RHEA:23032]

Sub-pathway: 5-amino-1-(5-phospho-D-ribosyl)imidazole-4-carboxylate from 5-amino-1-(5-phospho-D-ribosyl)imidazole (N5-CAIR route)
Step 1 of 2: 5-(carboxyamino)imidazole ribonucleotide synthase (EC 6.3.4.18). Genes: purK (SAMN05216564_104394, A0A1H3J5G6)
  5-amino-1-(5-phospho-beta-D-ribosyl)imidazole + hydrogencarbonate + ATP = 5-carboxyamino-1-(5-phospho-D-ribosyl)imidazole + ADP + phosphate + 2 H(+) [RHEA:19317]
Step 2 of 2: 5-(carboxyamino)imidazole ribonucleotide mutase (EC 5.4.99.18). Genes: purE (SAMN05216564_104395, A0A1H3J6A3)
  5-carboxyamino-1-(5-phospho-D-ribosyl)imidazole + H(+) = 5-amino-1-(5-phospho-D-ribosyl)imidazole-4-carboxylate [RHEA:13193]

Sub-pathway: 5-amino-1-(5-phospho-D-ribosyl)imidazole-4-carboxamide from 5-amino-1-(5-phospho-D-ribosyl)imidazole-4-carboxylate
Step 1 of 2: phosphoribosylaminoimidazolesuccinocarboxamide synthase (EC 6.3.2.6). Genes: purC (SAMN05216564_101411, A0A1H3EEU1)
  5-amino-1-(5-phospho-D-ribosyl)imidazole-4-carboxylate + L-aspartate + ATP = (2S)-2-[5-amino-1-(5-phospho-beta-D-ribosyl)imidazole-4-carboxamido]succinate + ADP + phosphate + 2 H(+) [RHEA:22628]

Sub-pathway: IMP from 5-formamido-1-(5-phospho-D-ribosyl)imidazole-4-carboxamide
Step 1 of 1: IMP cyclohydrolase (EC 3.5.4.10). Genes: purO (SAMN05216564_102238, A0A1H3FWM6)
  IMP + H2O = 5-formamido-1-(5-phospho-D-ribosyl)imidazole-4-carboxamide [RHEA:18445]

Sub-pathway: N(1)-(5-phospho-D-ribosyl)glycinamide from 5-phospho-alpha-D-ribose 1-diphosphate
Step 1 of 2: amidophosphoribosyltransferase (EC 2.4.2.14). Genes: purF (SAMN05216564_10119, A0A1H3DK69)
  5-phospho-beta-D-ribosylamine + L-glutamate + diphosphate = 5-phospho-alpha-D-ribose 1-diphosphate + L-glutamine + H2O [RHEA:14905]
Step 2 of 2: phosphoribosylamine--glycine ligase (EC 6.3.4.13). Genes: purD (SAMN05216564_10374, A0A1H3H124)
  5-phospho-beta-D-ribosylamine + glycine + ATP = N(1)-(5-phospho-beta-D-ribosyl)glycinamide + ADP + phosphate + H(+) [RHEA:17453]

Not placed at a step:
Other members. Genes: SAMN05216564_10127 (A0A1H3DIN5), SAMN05216564_104392 (A0A1H3J4N7)

Pathway: IMP biosynthesis via de novo pathway (purine metabolism) in Halopenitus persicus.
